Carnitine biosynthesis in Canis lupus familiaris

Class: Amine and polyamine biosynthesis. Proteins placed by automatic annotation (unreviewed entries).

Member: trimethyllysine dioxygenase (EC 1.14.11.8). Genes: TMLHE (A0A8I3P563)
  N(6),N(6),N(6)-trimethyl-L-lysine + 2-oxoglutarate + O2 = (3S)-3-hydroxy-N(6),N(6),N(6)-trimethyl-L-lysine + succinate + CO2 [RHEA:14181]
Member: gamma-butyrobetaine dioxygenase (EC 1.14.11.1). Genes: BBOX1 (A0A8I3PJL1)
  4-(trimethylamino)butanoate + 2-oxoglutarate + O2 = carnitine + succinate + CO2 [RHEA:24028]
